# Protein homeostasis > protein quality control > ER Quality Control (ERQC) machinery > calnexin/calreticulin chaperone system > CNX-CRT cycle > lectin chaperone (CNX)

Organism: Davidia involucrata
Source: MapMan bin assignment (PLAZA 5.0)

Genes assigned to this bin (2):
- Dinv13698
- Dinv23242

Identifier: 19.1.1.1.1.1
Parent bin: Protein homeostasis > protein quality control > ER Quality Control (ERQC) machinery > calnexin/calreticulin chaperone system > CNX-CRT cycle
